# Phytohormone action > abscisic acid > conjugation and degradation > abscisic acid hydroxylase

Organism: Davidia involucrata
Source: MapMan bin assignment (PLAZA 5.0)

Genes assigned to this bin (8):
Dinv06264, Dinv15714, Dinv29983, Dinv35959, Dinv37430, Dinv39315, Dinv41803, Dinv42159

Identifier: 11.1.3.2
Parent bin: Phytohormone action > abscisic acid > conjugation and degradation
